Cell wall organisation > sporopollenin > biosynthesis > medium-chain fatty acid hydroxylase (DEX2)
Salvia bowleyana, MapMan bin assignment (PLAZA 5.0)

Identifier: 21.8.1.7
Parent bin: Cell wall organisation > sporopollenin > biosynthesis

Genes assigned to this bin (1):
- SalBow3G3081
